Phosphatidylinositol phosphate biosynthesis in Glareola pratincola

Class: Phospholipid metabolism. Proteins placed by automatic annotation (unreviewed entries).

Member: phosphatidylinositol-4,5-bisphosphate 3-kinase (EC 2.7.1.153). Genes: Pik3cg_1 (GLAPRA_R01449, A0A7L4MEN3)
  a 1,2-diacyl-sn-glycero-3-phospho-(1D-myo-inositol-4,5-bisphosphate) + ATP = a 1,2-diacyl-sn-glycero-3-phospho-(1D-myo-inositol-3,4,5-trisphosphate) + ADP + H(+) [RHEA:21292]
Member: phosphatidylinositol-4,5-bisphosphate 3-kinase (EC 2.7.1.153); phosphatidylinositol 3-kinase (EC 2.7.1.137). Genes: Pik3cd (GLAPRA_R11562, A0A7L4LXC6)
  a 1,2-diacyl-sn-glycero-3-phospho-(1D-myo-inositol-4,5-bisphosphate) + ATP = a 1,2-diacyl-sn-glycero-3-phospho-(1D-myo-inositol-3,4,5-trisphosphate) + ADP + H(+) [RHEA:21292]
  a 1,2-diacyl-sn-glycero-3-phospho-(1D-myo-inositol) + ATP = a 1,2-diacyl-sn-glycero-3-phospho-(1D-myo-inositol-3-phosphate) + ADP + H(+) [RHEA:12709]
  1-octadecanoyl-2-(5Z,8Z,11Z,14Z)-eicosatetraenoyl-sn-glycero-3-phospho-1D-myo-inositol 4,5-bisphosphate + ATP = 1-octadecanoyl-2-(5Z,8Z,11Z,14Z-eicosatetraenoyl)-sn-glycero-3-phospho-(1D-myo-inositol 3,4,5-triphosphate) + ADP + H(+) [RHEA:43396]
